Pathway: Sphingolipid metabolism - Streptomyces paludis
KEGG pathway spad00600
Organism: Streptomyces paludis (Prokaryotes > Bacteria > Actinomycetota > Streptomyces)
Genes are placed on KEGG's reference pathway by orthology. The organism may not use every step.
Only part of this genome's gene assignments is listed here.
Class: Metabolism > Lipid metabolism

[Reactions]
  Digalactosylceramide => Galactosylceramide. Digalactosylceramide + H2O <=> Galactosylceramide + D-Galactose (R04019, EC 3.2.1.22). Catalysed by alpha-galactosidase: DVK44_30535; alpha-galactosidase: DVK44_01020, DVK44_35110, DVK44_35420.
  Lactosylceramide => Glucosylceramide. Lactosylceramide + H2O <=> Glucosylceramide + D-Galactose (R03355, EC 3.2.1.23). Catalysed by beta-galactosidase: DVK44_00490, DVK44_17035, DVK44_21430, DVK44_35095.
  Gangliotriaosylceramide-II3 sulfate => Lactosylceramide sulfate. Gangliotriaosylceramide-II3 sulfate + H2O <=> Lactosylceramide sulfate + N-Acetyl-D-galactosamine (R12963, EC 3.2.1.52). Catalysed by hexosaminidase: DVK44_21815.
  Globoside => alpha-D-Galactosyl-(1->4)-beta-D-galactosyl-(1->4)-beta-D-glucosyl-(1<->1)-ceramide. alpha-D-Galactosyl-(1->4)-beta-D-galactosyl-(1->4)-beta-D-glucosyl-(1<->1)-ceramide + N-Acetyl-D-galactosamine <=> Globoside + H2O (R04184, EC 3.2.1.52). Catalysed by hexosaminidase: DVK44_21815.
  alpha-D-Galactosyl-(1->4)-beta-D-galactosyl-(1->4)-beta-D-glucosyl-(1<->1)-ceramide => Lactosylceramide. alpha-D-Galactosyl-(1->4)-beta-D-galactosyl-(1->4)-beta-D-glucosyl-(1<->1)-ceramide + H2O <=> D-Galactose + Lactosylceramide (R03618, EC 3.2.1.22). Catalysed by alpha-galactosidase: DVK44_30535; alpha-galactosidase: DVK44_01020, DVK44_35110, DVK44_35420.
  N-Acetyl-D-galactosaminyl-(N-acetylneuraminyl)-D-galactosyl-D-glucosylceramide => GM3. N-Acetyl-D-galactosaminyl-(N-acetylneuraminyl)-D-galactosyl-D-glucosylceramide + H2O <=> GM3 + N-Acetyl-D-galactosamine (R04586, EC 3.2.1.52). Catalysed by hexosaminidase: DVK44_21815.
  GA2 => Lactosylceramide. GA2 + H2O <=> Lactosylceramide + N-Acetyl-D-galactosamine (R03492, EC 3.2.1.52). Catalysed by hexosaminidase: DVK44_21815.
